Redox homeostasis > thiol-based redox regulation > peroxiredoxin activities > atypical 2-Cys peroxiredoxin (PrxQ)
Oryza sativa Japonica Group, MapMan bin assignment (MapMan store resource 541)

Identifier: 10.4.2.2
Parent bin: Redox homeostasis > thiol-based redox regulation > peroxiredoxin activities

Genes assigned to this bin (1):
- LOC4340391 (putative peroxiredoxin Q, chloroplastic)
